Organism: Citrus clementina
Source: MapMan bin assignment (PLAZA 5.0)

Genes assigned to this bin (2):
- LOC18051038 (GATA zinc finger domain-containing protein 24)
- LOC18054354 (uncharacterized LOC18054354)

MapMan bin: Chromatin organisation > nucleosome remodeling > SWI/SNF chromatin remodeling complexes > BAF-type modules > component BCL7B
Identifier: 12.4.1.2.3
Parent bin: Chromatin organisation > nucleosome remodeling > SWI/SNF chromatin remodeling complexes > BAF-type modules
